Organism: Mimulus guttatus
Source: PlantRegMap
Method: promoter scan with the factor's binding motif, no further support

Genes with the motif in their promoter (950):
Migut.A00040, Migut.A00139, Migut.A00144, Migut.A00226, Migut.A00262, Migut.A00266, Migut.A00298, Migut.A00351, Migut.A00352, Migut.A00427, Migut.A00438, Migut.A00460, Migut.A00492, Migut.A00509, Migut.A00532, Migut.A00541, Migut.A00582, Migut.A00588, Migut.A00591, Migut.A00636, Migut.A00637, Migut.A00643, Migut.A00646, Migut.A00666, Migut.A00706,
Migut.A00762, Migut.A00776, Migut.A00861, Migut.A00956, Migut.A00965, Migut.A00978, Migut.A00993, Migut.A01047, Migut.A01127, Migut.A01153, Migut.A01156, Migut.A01166, Migut.A01170, Migut.A01198, Migut.A01204, Migut.A01207, Migut.B00005, Migut.B00034, Migut.B00035, Migut.B00123, Migut.B00153, Migut.B00170, Migut.B00201, Migut.B00206, Migut.B00231,
Migut.B00244, Migut.B00347, Migut.B00363, Migut.B00400, Migut.B00446, Migut.B00457, Migut.B00458, Migut.B00506, Migut.B00527, Migut.B00538, Migut.B00560, Migut.B00631, Migut.B00652, Migut.B00669, Migut.B00738, Migut.B00773, Migut.B00775, Migut.B00777, Migut.B00817, Migut.B00823, Migut.B00859, Migut.B00961, Migut.B01006, Migut.B01029, Migut.B01082,
Migut.B01151, Migut.B01171, Migut.B01273, Migut.B01281, Migut.B01357, Migut.B01364, Migut.B01373, Migut.B01374, Migut.B01378, Migut.B01390, Migut.B01431, Migut.B01441, Migut.B01468, Migut.B01498, Migut.B01545, Migut.B01610, Migut.B01675, Migut.B01786, Migut.B01854, Migut.B01893, Migut.C00005, Migut.C00013, Migut.C00027, Migut.C00034, Migut.C00043,
Migut.C00142, Migut.C00190, Migut.C00193, Migut.C00216, Migut.C00238, Migut.C00282, Migut.C00295, Migut.C00297, Migut.C00335, Migut.C00361, Migut.C00406, Migut.C00415, Migut.C00426, Migut.C00470, Migut.C00472, Migut.C00489, Migut.C00491, Migut.C00571, Migut.C00575, Migut.C00577, Migut.C00601, Migut.C00615, Migut.C00617, Migut.C00638, Migut.C00642,
Migut.C00683, Migut.C00722, Migut.C00729, Migut.C00735, Migut.C00778, Migut.C00807, Migut.C00809, Migut.C00843, Migut.C00877, Migut.C00896, Migut.C00990, Migut.C00996, Migut.C01052, Migut.C01063, Migut.C01072, Migut.C01073, Migut.C01097, Migut.C01178, Migut.C01207, Migut.C01208, Migut.C01265, Migut.C01297, Migut.C01312, Migut.C01384, Migut.C01393,
Migut.C01394, Migut.D00018, Migut.D00036, Migut.D00087, Migut.D00117, Migut.D00137, Migut.D00259, Migut.D00262, Migut.D00335, Migut.D00416, Migut.D00466, Migut.D00499, Migut.D00527, Migut.D00532, Migut.D00554, Migut.D00560, Migut.D00574, Migut.D00580, Migut.D00670, Migut.D00748, Migut.D00768, Migut.D00778, Migut.D00846, Migut.D00913, Migut.D00921,
Migut.D00994, Migut.D01019, Migut.D01025, Migut.D01059, Migut.D01105, Migut.D01118, Migut.D01140, Migut.D01159, Migut.D01161, Migut.D01192, Migut.D01206, Migut.D01241, Migut.D01439, Migut.D01489, Migut.D01493, Migut.D01503, Migut.D01507, Migut.D01518, Migut.D01522, Migut.D01537, Migut.D01540, Migut.D01542, Migut.D01547, Migut.D01562, Migut.D01575,
Migut.D01627, Migut.D01634, Migut.D01637, Migut.D01638, Migut.D01696, Migut.D01707, Migut.D01728, Migut.D01806, Migut.D01837, Migut.D01851, Migut.D01852, Migut.D01866, Migut.D02002, Migut.D02016, Migut.D02068, Migut.D02076, Migut.D02107, Migut.D02110, Migut.D02134, Migut.D02207, Migut.D02239, Migut.D02245, Migut.D02246, Migut.D02247, Migut.D02252,
Migut.D02264, Migut.D02300, Migut.D02337, Migut.D02393, Migut.D02400, Migut.D02445, Migut.D02490, Migut.D02492, Migut.D02494, Migut.D02495, Migut.D02499, Migut.D02515, Migut.D02518, Migut.D02519, Migut.D02562, Migut.D02598, Migut.E00018, Migut.E00030, Migut.E00054, Migut.E00110, Migut.E00123, Migut.E00216, Migut.E00219, Migut.E00236, Migut.E00250,
Migut.E00270, Migut.E00283, Migut.E00396, Migut.E00406, Migut.E00438, Migut.E00450, Migut.E00466, Migut.E00484, Migut.E00494, Migut.E00499, Migut.E00520, Migut.E00643, Migut.E00647, Migut.E00722, Migut.E00803, Migut.E00807, Migut.E00811, Migut.E00847, Migut.E00869, Migut.E00882, Migut.E00901, Migut.E00928, Migut.E00960, Migut.E00970, Migut.E01005,
Migut.E01065, Migut.E01093, Migut.E01112, Migut.E01136, Migut.E01149, Migut.E01170, Migut.E01171, Migut.E01191, Migut.E01210, Migut.E01237, Migut.E01238, Migut.E01246, Migut.E01265, Migut.E01321, Migut.E01358, Migut.E01360, Migut.E01389, Migut.E01455, Migut.E01502, Migut.E01539, Migut.E01550, Migut.E01590, Migut.E01607, Migut.E01624, Migut.E01728,
Migut.E01735, Migut.E01751, Migut.E01753, Migut.E01783, Migut.F00119, Migut.F00120, Migut.F00177, Migut.F00211, Migut.F00221, Migut.F00268, Migut.F00276, Migut.F00367, Migut.F00422, Migut.F00483, Migut.F00496, Migut.F00500, Migut.F00501, Migut.F00512, Migut.F00513, Migut.F00514, Migut.F00515, Migut.F00559, Migut.F00565, Migut.F00591, Migut.F00611,
Migut.F00640, Migut.F00641, Migut.F00665, Migut.F00711, Migut.F00716, Migut.F00728, Migut.F00765, Migut.F00795, Migut.F00798, Migut.F00821, Migut.F00831, Migut.F00865, Migut.F00901, Migut.F00946, Migut.F00960, Migut.F00961, Migut.F00962, Migut.F00996, Migut.F01021, Migut.F01117, Migut.F01118, Migut.F01155, Migut.F01160, Migut.F01167, Migut.F01199,
Migut.F01202, Migut.F01232, Migut.F01243, Migut.F01266, Migut.F01291, Migut.F01366, Migut.F01444, Migut.F01476, Migut.F01553, Migut.F01608, Migut.F01614, Migut.F01664, Migut.F01671, Migut.F01719, Migut.F01796, Migut.F01810, Migut.F01811, Migut.F01943, Migut.F01951, Migut.F01953, Migut.F01955, Migut.F01962, Migut.F01994, Migut.F02010, Migut.F02038,
Migut.F02040, Migut.F02041, Migut.F02061, Migut.F02118, Migut.F02134, Migut.G00026, Migut.G00050, Migut.G00055, Migut.G00094, Migut.G00172, Migut.G00203, Migut.G00229, Migut.G00242, Migut.G00249, Migut.G00352, Migut.G00353, Migut.G00458, Migut.G00479, Migut.G00481, Migut.G00482, Migut.G00583, Migut.G00590, Migut.G00669, Migut.G00735, Migut.G00738,
Migut.G00739, Migut.G00765, Migut.G00778, Migut.G00813, Migut.G00863, Migut.G00877, Migut.G00921, Migut.G00945, Migut.G00973, Migut.G01044, Migut.G01045, Migut.G01134, Migut.G01199, Migut.G01224, Migut.G01259, Migut.G01261, Migut.G01266, Migut.G01337, Migut.H00010, Migut.H00026, Migut.H00149, Migut.H00161, Migut.H00185, Migut.H00188, Migut.H00222,
Migut.H00228, Migut.H00249, Migut.H00255, Migut.H00291, Migut.H00401, Migut.H00410, Migut.H00434, Migut.H00489, Migut.H00519, Migut.H00531, Migut.H00637, Migut.H00659, Migut.H00679, Migut.H00700, Migut.H00800, Migut.H00810, Migut.H00820, Migut.H00868, Migut.H00897, Migut.H00919, Migut.H00938, Migut.H00950, Migut.H00977, Migut.H00978, Migut.H00986,
Migut.H00989, Migut.H01004, Migut.H01032, Migut.H01037, Migut.H01100, Migut.H01102, Migut.H01112, Migut.H01155, Migut.H01194, Migut.H01221, Migut.H01278, Migut.H01341, Migut.H01362, Migut.H01369, Migut.H01431, Migut.H01432, Migut.H01515, Migut.H01560, Migut.H01581, Migut.H01584, Migut.H01587, Migut.H01622, Migut.H01635, Migut.H01636, Migut.H01652,
Migut.H01685, Migut.H01686, Migut.H01687, Migut.H01713, Migut.H01814, Migut.H01840, Migut.H01850, Migut.H01851, Migut.H01891, Migut.H01943, Migut.H01954, Migut.H01991, Migut.H02059, Migut.H02066, Migut.H02159, Migut.H02184, Migut.H02227, Migut.H02228, Migut.H02268, Migut.H02270, Migut.H02296, Migut.H02305, Migut.H02322, Migut.H02323, Migut.H02324,
Migut.H02357, Migut.H02378, Migut.H02404, Migut.H02465, Migut.H02475, Migut.H02521, Migut.H02551, Migut.H02553, Migut.I00013, Migut.I00026, Migut.I00028, Migut.I00042, Migut.I00082, Migut.I00122, Migut.I00140, Migut.I00148, Migut.I00161, Migut.I00172, Migut.I00219, Migut.I00259, Migut.I00261, Migut.I00287, Migut.I00288, Migut.I00295, Migut.I00301,
Migut.I00311, Migut.I00321, Migut.I00343, Migut.I00360, Migut.I00383, Migut.I00391, Migut.I00427, Migut.I00480, Migut.I00501, Migut.I00515, Migut.I00535, Migut.I00567, Migut.I00589, Migut.I00633, Migut.I00707, Migut.I00777, Migut.I00848, Migut.I00849, Migut.I00855, Migut.I00902, Migut.I00967, Migut.I00998, Migut.I01122, Migut.J00066, Migut.J00067,
Migut.J00075, Migut.J00083, Migut.J00094, Migut.J00095, Migut.J00214, Migut.J00224, Migut.J00239, Migut.J00245, Migut.J00263, Migut.J00278, Migut.J00365, Migut.J00384, Migut.J00456, Migut.J00471, Migut.J00476, Migut.J00479, Migut.J00485, Migut.J00543, Migut.J00570, Migut.J00685, Migut.J00686, Migut.J00687, Migut.J00723, Migut.J00829, Migut.J00830,
Migut.J00836, Migut.J00860, Migut.J00883, Migut.J00887, Migut.J00963, Migut.J01035, Migut.J01072, Migut.J01094, Migut.J01110, Migut.J01111, Migut.J01128, Migut.J01131, Migut.J01141, Migut.J01203, Migut.J01207, Migut.J01216, Migut.J01256, Migut.J01279, Migut.J01283, Migut.J01301, Migut.J01351, Migut.J01382, Migut.J01393, Migut.J01423, Migut.J01497,
Migut.J01556, Migut.J01560, Migut.J01613, Migut.J01620, Migut.J01660, Migut.J01663, Migut.J01672, Migut.J01703, Migut.J01761, Migut.J01778, Migut.J01833, Migut.J01843, Migut.K00032, Migut.K00049, Migut.K00072, Migut.K00121, Migut.K00185, Migut.K00272, Migut.K00273, Migut.K00286, Migut.K00292, Migut.K00373, Migut.K00381, Migut.K00402, Migut.K00403,
Migut.K00412, Migut.K00446, Migut.K00533, Migut.K00569, Migut.K00578, Migut.K00673, Migut.K00703, Migut.K00707, Migut.K00720, Migut.K00786, Migut.K00801, Migut.K00828, Migut.K00845, Migut.K00900, Migut.K00904, Migut.K00928, Migut.K00949, Migut.K01002, Migut.K01019, Migut.K01024, Migut.K01100, Migut.K01121, Migut.K01130, Migut.K01141, Migut.K01168,
Migut.K01172, Migut.K01178, Migut.K01204, Migut.K01209, Migut.K01289, Migut.K01290, Migut.K01346, Migut.K01352, Migut.K01370, Migut.K01379, Migut.K01421, Migut.K01429, Migut.K01433, Migut.K01510, Migut.L00065, Migut.L00086, Migut.L00137, Migut.L00164, Migut.L00228, Migut.L00249, Migut.L00269, Migut.L00299, Migut.L00351, Migut.L00383, Migut.L00386,
Migut.L00402, Migut.L00403, Migut.L00407, Migut.L00411, Migut.L00494, Migut.L00502, Migut.L00661, Migut.L00703, Migut.L00761, Migut.L00838, Migut.L00852, Migut.L00853, Migut.L00874, Migut.L00876, Migut.L00896, Migut.L00928, Migut.L00964, Migut.L00968, Migut.L01049, Migut.L01085, Migut.L01160, Migut.L01190, Migut.L01238, Migut.L01270, Migut.L01274,
Migut.L01319, Migut.L01337, Migut.L01417, Migut.L01471, Migut.L01475, Migut.L01488, Migut.L01522, Migut.L01569, Migut.L01659, Migut.L01669, Migut.L01694, Migut.L01700, Migut.L01701, Migut.L01739, Migut.L01797, Migut.L01806, Migut.L01814, Migut.L01825, Migut.L01827, Migut.L01923, Migut.L01951, Migut.L01955, Migut.L01971, Migut.L02028, Migut.L02029,
Migut.L02038, Migut.L02039, Migut.M00021, Migut.M00068, Migut.M00098, Migut.M00102, Migut.M00115, Migut.M00125, Migut.M00139, Migut.M00149, Migut.M00154, Migut.M00186, Migut.M00206, Migut.M00208, Migut.M00210, Migut.M00284, Migut.M00292, Migut.M00313, Migut.M00318, Migut.M00324, Migut.M00381, Migut.M00389, Migut.M00390, Migut.M00427, Migut.M00514,
Migut.M00515, Migut.M00523, Migut.M00535, Migut.M00536, Migut.M00537, Migut.M00542, Migut.M00546, Migut.M00557, Migut.M00559, Migut.M00565, Migut.M00570, Migut.M00610, Migut.M00624, Migut.M00644, Migut.M00666, Migut.M00677, Migut.M00757, Migut.M00801, Migut.M00893, Migut.M00910, Migut.M00916, Migut.M00946, Migut.M00952, Migut.M00953, Migut.M00957,
Migut.M00994, Migut.M01004, Migut.M01005, Migut.M01019, Migut.M01037, Migut.M01091, Migut.M01099, Migut.M01127, Migut.M01181, Migut.M01196, Migut.M01197, Migut.M01201, Migut.M01226, Migut.M01230, Migut.M01235, Migut.M01344, Migut.M01379, Migut.M01384, Migut.M01425, Migut.M01455, Migut.M01458, Migut.M01461, Migut.M01469, Migut.M01566, Migut.M01591,
Migut.M01642, Migut.M01679, Migut.M01721, Migut.M01737, Migut.M01739, Migut.M01751, Migut.M01838, Migut.M01860, Migut.M01912, Migut.N00025, Migut.N00075, Migut.N00116, Migut.N00272, Migut.N00307, Migut.N00317, Migut.N00389, Migut.N00460, Migut.N00584, Migut.N00587, Migut.N00592, Migut.N00599, Migut.N00612, Migut.N00637, Migut.N00657, Migut.N00916,
Migut.N00925, Migut.N00977, Migut.N00991, Migut.N01018, Migut.N01023, Migut.N01025, Migut.N01151, Migut.N01169, Migut.N01189, Migut.N01203, Migut.N01230, Migut.N01240, Migut.N01293, Migut.N01305, Migut.N01312, Migut.N01344, Migut.N01356, Migut.N01372, Migut.N01394, Migut.N01396, Migut.N01402, Migut.N01406, Migut.N01469, Migut.N01524, Migut.N01559,
Migut.N01584, Migut.N01585, Migut.N01617, Migut.N01656, Migut.N01694, Migut.N01788, Migut.N01808, Migut.N01832, Migut.N01836, Migut.N01838, Migut.N01891, Migut.N01939, Migut.N01950, Migut.N01954, Migut.N01958, Migut.N01983, Migut.N02013, Migut.N02014, Migut.N02024, Migut.N02065, Migut.N02073, Migut.N02087, Migut.N02131, Migut.N02138, Migut.N02177,
Migut.N02199, Migut.N02224, Migut.N02268, Migut.N02325, Migut.N02373, Migut.N02376, Migut.N02410, Migut.N02411, Migut.N02433, Migut.N02446, Migut.N02502, Migut.N02544, Migut.N02587, Migut.N02616, Migut.N02630, Migut.N02638, Migut.N02646, Migut.N02649, Migut.N02659, Migut.N02679, Migut.N02685, Migut.N02716, Migut.N02738, Migut.N02744, Migut.N02780,
Migut.N02803, Migut.N02810, Migut.N02824, Migut.N02916, Migut.N02917, Migut.N02923, Migut.N02990, Migut.N03017, Migut.N03076, Migut.N03078, Migut.N03100, Migut.N03127, Migut.N03141, Migut.N03144, Migut.N03171, Migut.N03223, Migut.N03317, Migut.N03325, Migut.N03328, Migut.N03333, Migut.N03371, Migut.O00075, Migut.O00115, Migut.O00138, Migut.O00164,
Migut.O00169, Migut.O00190, Migut.O00247, Migut.O00265, Migut.O00272, Migut.O00330, Migut.O00387, Migut.O00405, Migut.O00414, Migut.O00428, Migut.O00473, Migut.O00484, Migut.O00518, Migut.O00522, Migut.O00575, Migut.O00576, Migut.O00788, Migut.O00823, Migut.O00850, Migut.O00879, Migut.O00882, Migut.O00903, Migut.O00939, Migut.O00944, Migut.O00965

Regulon: Migut.E01579 targets
